A KEGG organism pathway
Organism: Juglans regia (English walnut) (Eukaryotes > Plants > Eudicots > Walnut family)
The steps and any description are KEGG's general ones. This genome's genes are matched to them by orthology.

Reactions:
Long-chain aldehyde => Alkane. Long-chain aldehyde <=> Alkane + CO (R09466, EC 4.1.99.5). Catalysed by aldehyde decarbonylase: 108989715, 109008029, 109008030.
Hexadecanoic acid => 16-Hydroxypalmitate. Hexadecanoic acid + [Reduced NADPH---hemoprotein reductase] + Oxygen <=> 16-Hydroxypalmitate + [Oxidized NADPH---hemoprotein reductase] + H2O (R09451, EC 1.14.14.80, 1.14.-.-). Catalysed by fatty acid omega-hydroxylase: 108997464, 109014476, 109021535; long-chain fatty acid omega-monooxygenase: 109009280.
Feruloyl-CoA + 16-Hydroxypalmitate => 16-Feruloyloxypalmitate. Feruloyl-CoA + 16-Hydroxypalmitate <=> CoA + 16-Feruloyloxypalmitate (R09106, EC 2.3.1.188). Catalysed by omega-hydroxypalmitate O-feruloyl transferase: 108984559, 108992175, 108992665, 108995009, 108997782, 108997860, 108997942.
16-Hydroxypalmitate <=> 16-Oxopalmitate (R09448, EC 1.1.-.-). Catalysed by fatty acid omega-hydroxy dehydrogenase: 109011744, 109017377, 118348979.
16-Hydroxypalmitate => 10,16-Dihydroxyhexadecanoic acid. 16-Hydroxypalmitate + NADPH + Oxygen + H+ <=> 10,16-Dihydroxyhexadecanoic acid + NADP+ + H2O (R09460, EC 1.14.-.-). Catalysed by cytochrome P450 family 77 subfamily A: 109014061, 109015403.
(9Z)-Octadecenoic acid => 18-Hydroxyoleate. (9Z)-Octadecenoic acid + [Reduced NADPH---hemoprotein reductase] + Oxygen <=> 18-Hydroxyoleate + [Oxidized NADPH---hemoprotein reductase] + H2O (R09452, EC 1.14.14.80). Catalysed by long-chain fatty acid omega-monooxygenase: 108980314; long-chain fatty acid omega-monooxygenase: 109009280.
18-Hydroxyoleate <=> 18-Oxooleate (R09455, EC 1.1.-.-). Catalysed by fatty acid omega-hydroxy dehydrogenase: 109011744, 109017377, 118348979.
18-Hydroxyoleate => 9,10-Epoxy-18-hydroxystearate. 18-Hydroxyoleate + Lipid hydroperoxide <=> 9,10-Epoxy-18-hydroxystearate + Alcohol (R09463, EC 1.11.2.3). Catalysed by peroxygenase: 108980086, 108983007, 109003980.
Docosanoic acid => 22-Hydroxydocosanoate. Docosanoic acid + NADPH + Oxygen + H+ <=> 22-Hydroxydocosanoate + NADP+ + H2O (R09454, EC 1.14.-.-). Catalysed by fatty acid omega-hydroxylase: 108998110.
22-Hydroxydocosanoate <=> 22-Oxodocosanoate (R09456, EC 1.1.-.-). Catalysed by fatty acid omega-hydroxy dehydrogenase: 109011744, 109017377, 118348979.
(9Z)-Octadecenoic acid => 9,10-Epoxystearate. (9Z)-Octadecenoic acid + Lipid hydroperoxide <=> 9,10-Epoxystearate + Alcohol (R09462, EC 1.11.2.3). Catalysed by peroxygenase: 108980086, 108983007, 109003980.
9,10-Epoxystearate => 9,10-Epoxy-18-hydroxystearate. 9,10-Epoxystearate + NADPH + Oxygen + H+ <=> 9,10-Epoxy-18-hydroxystearate + NADP+ + H2O (R09453, EC 1.14.-.-). Catalysed by fatty acid omega-hydroxylase: 108996008, 108996009, 108996018.
Long-chain acyl-CoA <=> Wax ester (R09474, EC 2.3.1.20). Catalysed by diacylglycerol/phytol O-acyltransferase: 108981988, 109001310, 109001866.
Long-chain acyl-CoA => Long-chain alcohol. Long-chain acyl-CoA + 2 NADPH + 2 H+ <=> Long-chain alcohol + 2 NADP+ + CoA (R10104, EC 1.2.1.84). Catalysed by alcohol-forming fatty acyl-CoA reductase: 108990292, 109011787, 109011917.

The pathway described above: Cutin, suberine and wax biosynthesis - Juglans regia (English walnut)
KEGG pathway jre00073
Class: Metabolism > Lipid metabolism
